A KEGG organism pathway
Organism: Varunaivibrio sulfuroxidans (Prokaryotes > Bacteria > Alphaproteobacteria > Varunaivibrio)
The steps and any description are KEGG's general ones. This genome's genes are matched to them by orthology.

## Reactions
di-trans,poly-cis-Undecaprenyl diphosphate => di-trans,poly-cis-Undecaprenyl phosphate. di-trans,poly-cis-Undecaprenyl diphosphate + H2O <=> di-trans,poly-cis-Undecaprenyl phosphate + Orthophosphate (R05627, EC 3.6.1.27). Catalysed by undecaprenyl-diphosphatase: P3M64_07530; undecaprenyl-diphosphatase: P3M64_07390.

This pathway is Teichoic acid biosynthesis - Varunaivibrio sulfuroxidans.
KEGG pathway vsu00552
Class: Metabolism > Glycan biosynthesis and metabolism
